MapMan bin: Solute transport > carrier-mediated transport > MFS superfamily > SP family > monosaccharide transporter (STP)
Species: Medicago truncatula
Database: MapMan bin assignment (PLAZA 5.0)
Identifier: 24.2.2.1.6
Parent bin: Solute transport > carrier-mediated transport > MFS superfamily > SP family

Genes assigned to this bin (34):
- Medtr3g074390
- Medtr1g104770
- Medtr4g090600
- Medtr3g008160
- Medtr0009s0370
- Medtr3g008170
- Medtr6g087040
- Medtr1g038600
- Medtr3g074370
- Medtr3g074270
- Medtr7g091690
- Medtr1g104780
- Medtr5g082540
- Medtr3g007910
- Medtr6g088375
- Medtr4g116770
- Medtr3g093060
- Medtr3g074400
- Medtr3g074320
- Medtr5g041550
- Medtr3g074380
- Medtr4g091370
- Medtr0204s0040
- Medtr1g038630
- Medtr3g074340
- Medtr0204s0020
- Medtr8g102860
- Medtr5g006070
- Medtr3g093010
- Medtr3g074410
- Medtr1g104750
- Medtr4g116790
- Medtr5g094760
- Medtr3g023480
